# Sars1
Organism: Rattus norvegicus (translated from human by orthology)
Identifier: A0A0G2JZG7

Regulation collected from pathway and interaction resources:
1. A6J4J4 acts on Sars1 [PhosphoSite, REACH, SPIKE, Sparser; PMID 31766690, 33351793, 17525332]
2. Atr acts on Sars1 [PhosphoSite, REACH; PMID 33351793]
3. Signalling regulators without a cited paper, each activates Sars1: Bmpr1a, Mapk7, Mapkapk5, Prkca, Raf1, Tgfbr2, Tnni3k [Wang]
4. Atf4 (Cyclic AMP-dependent transcription factor ATF-4) induces transcription of Sars1 [ARACNe-GTEx, ReMap, SIGNOR, DoRothEA confidence C; PMID 33384352]
5. Binding partners, no direction known: Sars1 [DIP, HINT; PMID 24095058, 22353712, 26433229]; Sirt2 [HINT, SPIKE; PMID 17353931, 33961781, 17145710]